L-lysine biosynthesis VI

Organism: Oryza barthii
Source: ObarthiiCyc enzyme list, placed on PMN pathways by enzyme name (computationally predicted pathway/genome database)

Reaction steps:
1. L-aspartate + ATP => L-aspartyl-4-phosphate + ADP (EC 2.7.2.4; ASPARTATEKIN-RXN)
   enzyme: aspartate kinase, encoded by OBART08G11580, OBART03G41050, OBART09G04270, OBART07G11010, OBART01G42590
2. L-aspartyl-4-phosphate + NADPH + H+ <=> L-aspartate 4-semialdehyde + phosphate + NADP+ (EC 1.2.1.11; ASPARTATE-SEMIALDEHYDE-DEHYDROGENASE-RXN)
   enzyme: aspartate-semialdehyde dehydrogenase, encoded by OBART03G34970
3. pyruvate + L-aspartate 4-semialdehyde => (2S,4S)-4-hydroxy-2,3,4,5-tetrahydrodipicolinate + H2O + H+ (EC 4.3.3.7; DIHYDRODIPICSYN-RXN)
   enzyme: 4-hydroxy-tetrahydrodipicolinate synthase, encoded by OBART04G22440, OBART04G05370
4. (2S,4S)-4-hydroxy-2,3,4,5-tetrahydrodipicolinate + NAD(P)H + H+ => (S)-2,3,4,5-tetrahydrodipicolinate + NAD(P)+ + H2O (EC 1.17.1.8; RXN-14014)
   enzyme: 4-hydroxy-tetrahydrodipicolinate reductase, encoded by OBART03G01320, OBART03G01430, OBART03G10320, OBART02G15120, OBART02G15130
5. (S)-2,3,4,5-tetrahydrodipicolinate + L-glutamate + H2O + H+ <=> L,L-diaminopimelate + 2-oxoglutarate (EC 2.6.1.83; RXN-7737)
   enzyme: L,L-diaminopimelate aminotransferase, encoded by OBART03G06890, OBART03G14110, OBART03G20380
6. L,L-diaminopimelate => meso-diaminopimelate (EC 5.1.1.7; DIAMINOPIMEPIM-RXN)
   enzyme: diaminopimelate epimerase, encoded by OBART12G16120
7. meso-diaminopimelate + H+ => L-lysine + CO2 (EC 4.1.1.20; DIAMINOPIMDECARB-RXN)
   enzyme: diaminopimelate decarboxylase, encoded by OBART02G15260

Genes (18): OBART08G11580, OBART03G41050, OBART09G04270, OBART07G11010, OBART01G42590, OBART03G34970, OBART04G22440, OBART04G05370, OBART03G01320, OBART03G01430, OBART03G10320, OBART02G15120, OBART02G15130, OBART03G06890, OBART03G14110, OBART03G20380, OBART12G16120, OBART02G15260

Identifier: PWY-5097
Pathway class: L-lysine Biosynthesis
Part of: superpathway of L-lysine, L-threonine and L-methionine biosynthesis II
Evidence in the reference record: computational

Summary (from the reference record of this pathway):
Lysine biosynthesis in plants was thought to be identical to the prokaryotic DAP (diaminopimelate) pathway that uses N-succinylated intermediates [PMID 15652176] (See L-lysine biosynthesis I in MetaCyc). However the Arabidopsis genome does not contain a tetrahydrodipicolinate succinylase homolog catalyzing reaction EC 2.3.1.117. Further more, the Arabidopsis homologs of N-succinyldiaminopimelate-aminotransferase and N-succinyl-L-diaminopimelate desuccinylase, catalyzing the consequent steps 2.6.1.17 and 3.5.1.18, respectively, are not likely to function in lysine biosynthesis[PMID 15652176]. It suggested that plants may synthesize lysine via an enzyme that by pass the three reactions by directly converting tetrahydrodipicolinate to L,L-diaminopimelate. An recent article by Hudson and colleagues [PMID 16361515] indeed demonstrated that Arabidopsis has an functional L,L-diaminopimelate aminotransferase that fulfills the catalytic activity. In addition, this enzymatic activity was detected in several other plant species including soybean, spinach, and moss (P. patens) [PMID 16361515]. The Arabidopsis enzyme catalyzes a reversible reaction. Although the forward reaction towards lysine biosynthesis is unfavorable, the enzyme was shown to be involved in lysine biosynthesis under physiological conditions by functional complementation of the E.coli lysine biosynthesis double mutant of dapD and dapE. The first committed enzyme of lysine biosynthesis, dihydrodipicolinate synthase, is feedback regulated by lysine[PMID 8000011]. Its catalyzed reaction is the rate-limiting step for lysine biosynthesis. L,L-diaminopimelate aminotransferase may impose another regulation point of lysine biosynthesis. Using maize cultured embryo cells, it was shown that the overall rate of lysine synthesis is in the same range of the forward reaction catalyzed by L,L-diaminopimelate aminotransferase [PMID 16361515]. Lysine biosynthesis occurs within chloroplasts. No evidence exists for extra plastidic location of the pathway [PMID 15652176]. General Background Several pathways have been recognized in bacteria, most algae, fungi and higher plants for the biosynthesis of lysine. They are divided into two groups - the diaminopimelate (DAP) pathways, and the L-2-aminoadipate (AAA) pathways. In the pathways that belong to the DAP group, lysine is produced from aspartate (along with methionine, threonine and isoleucine). All of these pathways share the upper segments, which include the four steps required for conversion of L-aspartate to (S)-2,3,4,5-tetrahydrodipicolinate. They also share the last step, which is the conversion of the intermediate meso-diaminopimelate (D,L-DAP, or meso-DAP) to lysine. However, these pathways differ in the routes leading from (S)-2,3,4,5-tetrahydrodipicolinate to meso-diaminopimelate. The four variations include: (I) the succinylase variant (see L-lysine biosynthesis I), which involves succinylated intermediates. In this route (S)-2,3,4,5-tetrahydrodipicolinate is coverted to meso-diaminopimelate in four enzymatic steps. (II) the acetylase variant (see L-lysine biosynthesis II), which involves acetylated intermediates. This route also involves four enzymatic steps for the conversion of (S)-2,3,4,5-tetrahydrodipicolinate to meso-diaminopimelate. (III) the dehydrogenase variant (see L-lysine biosynthesis III), in which (S)-2,3,4,5-tetrahydrodipicolinate is converted to meso-diaminopimelate in a single enzymatic step. (IV) the diaminopimelate-aminotransferase variant (see L-lysine biosynthesis VI), in which (S)-2,3,4,5-tetrahydrodipicolinate is converted to meso-diaminopimelate in two steps. (VI) the L,L-diaminopimelate aminotransferase variant (this pathway), in which (S)-2,3,4,5-tetrahydrodipicolinate is converted to L,L-diaminopimelate in a single step. In addition to lysine, the pathways in this group also produce meso-DAP, which is an important metabolite on its own (for example, as a constituent of bacterial cell wall peptidoglycan). The two other pathways belong to the L-2-aminoadipate group. They are found in organisms that have no requirement for meso-DAP, as it is not a component of their cell walls. These pathways also share the first segments, leading to the synthesis of the intermediate α-aminoadipate. However, in yeast and fungi, as well as Euglena, the pathway continues with the key enzyme α-aminoadipate reductase, leading to the intermediate saccharopine (see L-lysine biosynthesis IV), while in prokaryotes the pathway continues in a path similar to bacterial arginine biosynthesis (see L-lysine biosynthesis V). Most of the bacteria which have been investigated in detail appear to utilize only one of these pathways [PMID 1906065]. A few exceptions include Paenibacillus macerans, in which variants (II) and (III) seem to coexist, and Corynebacterium glutamicum, in which variant (I) and (III) coexist [PMID 1906065]. Lysine is one of the 10 essential amino acids that mammals are unable to synthesize, and must therefore acquire in their diets.
